homogalacturonan biosynthesis

Organism: Zea mays B97
Source: MaizeGDB_E2P2_B97 E2P2 pathway table (computationally predicted pathway/genome database)

Identifier: PWY-1061
Synonyms: pectin biosynthesis
Pathway class: Primary Cell Wall; Polysaccharide Biosynthesis
Linked pathways: UDP-α-D-galacturonate -> UDP-α-D-galacturonate biosynthesis II (from D-galacturonate) -> UDP-α-D-galacturonate biosynthesis I (from UDP-D-glucuronate)
Evidence in the reference record: experimental
References: PMID 11554482, 11553763, 10482684, 10805450, 15563616

Summary (from the reference record of this pathway):
Homogalacturonan (HGA) is a linear chain of 1,4-linked a-D-galacturonic acid residues in which some of the carboxyl groups are methyl esterified. HGA accounts for up to 60% of the pectin found in primary cell walls of all plants. To synthesize HGA, UDP-galacturonate is formed from UDP-glucuronate in the cytosol. UDP- galacturonate is then transported into the Golgi by a proposed UDP- galacturonate:UMP antiporter. The galacturonate residue is transferred onto a growing HGA chain. Some of the newly added galacturonate residues are methyl esterifed at the C-6 carboxyl group. Vesicles containing the newly synthesized HGA are targeted to and fuse with the plasmamembrane thereby releasing the HGA into the exocellular space for subsequent incorporation into the wall.

Reactions in order:
1. a homogalacturonan + UDP-α-D-galacturonate => a homogalacturonan + UDP (EC 2.4.1.43; 2.4.1.43-RXN)
   enzyme: polygalacturonate 4-alpha-galacturonosyltransferase, encoded by Zm00018ab008760, Zm00018ab014880, Zm00018ab016580, Zm00018ab018470, Zm00018ab020910, Zm00018ab031490, Zm00018ab054380, Zm00018ab055830, Zm00018ab071290, Zm00018ab077640, Zm00018ab089830, Zm00018ab104060, Zm00018ab106180, Zm00018ab108980, Zm00018ab114460, Zm00018ab115490, Zm00018ab117820, Zm00018ab124330, Zm00018ab140670, Zm00018ab159430, Zm00018ab176740, Zm00018ab202150, Zm00018ab202430, Zm00018ab225760, Zm00018ab237580, Zm00018ab249040, Zm00018ab251400, Zm00018ab264100, Zm00018ab291010, Zm00018ab331740, Zm00018ab335030, Zm00018ab345270, Zm00018ab346750, Zm00018ab389360, Zm00018ab390000, Zm00018ab411220, Zm00018ab413620, Zm00018ab415130, Zm00018ab419120, Zm00018ab424570, Zm00018ab448200, Zm00018ab452490, Zm00018ab453010, Zm00018ab454660
2. S-adenosyl-L-methionine + a homogalacturonan => methyl-esterified homogalacturonan + S-adenosyl-L-homocysteine + H+ (EC 2.1.1; RXN-2081)
   no enzyme is linked to this step in the database

Genes (44): Zm00018ab008760, Zm00018ab014880, Zm00018ab016580, Zm00018ab018470, Zm00018ab020910, Zm00018ab031490, Zm00018ab054380, Zm00018ab055830, Zm00018ab071290, Zm00018ab077640, Zm00018ab089830, Zm00018ab104060, Zm00018ab106180, Zm00018ab108980, Zm00018ab114460, Zm00018ab115490, Zm00018ab117820, Zm00018ab124330, Zm00018ab140670, Zm00018ab159430, Zm00018ab176740, Zm00018ab202150, Zm00018ab202430, Zm00018ab225760, Zm00018ab237580, Zm00018ab249040, Zm00018ab251400, Zm00018ab264100, Zm00018ab291010, Zm00018ab331740, Zm00018ab335030, Zm00018ab345270, Zm00018ab346750, Zm00018ab389360, Zm00018ab390000, Zm00018ab411220, Zm00018ab413620, Zm00018ab415130, Zm00018ab419120, Zm00018ab424570, Zm00018ab448200, Zm00018ab452490, Zm00018ab453010, Zm00018ab454660
